MapMan bin: Cell cycle organisation > organelle division > plastid division > peptidoglycan system > GlcNAc:UDP-N-acetylmuramic acid pentapeptide-PP-undecaprenol formation > enzyme MurG
Species: Oryza sativa Kitaake
Database: MapMan bin assignment (PLAZA 5.0)
Identifier: 13.6.1.8.3.2
Parent bin: Cell cycle organisation > organelle division > plastid division > peptidoglycan system > GlcNAc:UDP-N-acetylmuramic acid pentapeptide-PP-undecaprenol formation

Genes assigned to this bin (1):
- OsKitaake01g186900
